Type IV secretion system in Candidatus Methanoperedenaceae archaeon GB37

Genome GCA_905171695.1 (Euryarchaeota); 1 of 18 orthologous groups present.

- VirB11, Type IV secretion system ATPase VirB11/Archaellum biosynthesis ATPase ArlI/FlaI (COG0630): AIOGIFDO_00553 (CAD7769223.1, 729 aa), AIOGIFDO_00762 (CAD7770126.1, 554 aa), AIOGIFDO_01271 (CAD7772619.1, 570 aa)
Not found in this genome: VirB1 (COG6031), VirB2 (COG3838), VirB3 (COG3702), VirB4 (COG3451), VirB5 (COG6032), VirB6 (COG3704), VirB7 (COG6033), VirB8 (COG3736), VirB9 (COG3504), VirB10 (COG2948), VirD2 (COG3843), VirD4 (COG3505), VirJ (COG3946), TraF (COG4959), TrbD (COG5268), TrbF (COG3701), TrbL (COG3846)
